# Anabaena cylindrica PCC 7122 NIES-19

Carbohydrate-active enzymes of this genome, by CAZy family (locus or protein name [GenBank protein]).
Taxonomy ID: 272123
Lineage: cellular organisms; Bacteria; Bacillati; Cyanobacteriota/Melainabacteria group; Cyanobacteriota; Cyanophyceae; Nostocales; Nostocaceae; Anabaena; Anabaena cylindrica
Glycoside Hydrolases (GH) in 34 proteins; GlycosylTransferases (GT) in 113 proteins; Polysaccharide Lyases (PL) in 1 proteins; Carbohydrate Esterases (CE) in 5 proteins; Carbohydrate-Binding Modules (CBM) in 8 proteins

GH1 (1): NIES19_48600 [BAY05586.1]
GH2 (1): NIES19_48650 [BAY05591.1]
GH3 (1): NIES19_29690 [BAY03715.1]
GH9 (1): NIES19_16140 [BAY02371.1]
GH13 (3): NIES19_04940 [BAY01264.1]; NIES19_19970 [BAY02750.1]; NIES19_00140 [BAY00788.1]
GH13+CBM20 (1): NIES19_15620 [BAY02319.1]
GH23 (1): NIES19_45730 [BAY05302.1]
GH24 (1): NIES19_04300 [BAY01200.1]
GH29 (1): NIES19_59410 (fragment) [BAY06658.1]
GH37 (1): NIES19_00150 [BAY00789.1]
GH38 (1): NIES19_44460 [BAY05177.1]
GH43 (1): NIES19_48630 [BAY05589.1]
GH57 (3): NIES19_24850 [BAY03233.1]; NIES19_35790 [BAY04316.1]; NIES19_49130 [BAY05638.1]
GH65 (1): NIES19_26100 [BAY03357.1]
GH73 (1): NIES19_22230 [BAY02973.1]
GH77 (1): NIES19_42030 [BAY04935.1]
GH100 (2): NIES19_25570 [BAY03304.1]; NIES19_25580 [BAY03305.1]
GH102 (2): NIES19_37440 [BAY04479.1]; NIES19_48710 [BAY05597.1]
GH116 (1): NIES19_02680 [BAY01038.1]
GH133 (1): NIES19_35370 [BAY04274.1]
GH176 (1): NIES19_28480 [BAY03594.1]
GHnc (3): NIES19_02910 [BAY01061.1]; NIES19_31560 [BAY03900.1]; NIES19_44930 [BAY05224.1]
GT1 (3): NIES19_36130 (fragment) [BAY04350.1]; NIES19_36140 (fragment) [BAY04351.1]; NIES19_06800 [BAY01448.1]
GT2 (42): NIES19_32930 [BAY04037.1]; NIES19_36470 [BAY04383.1]; NIES19_32260 [BAY03970.1]; NIES19_52650 [BAY05987.1]; NIES19_36490 [BAY04385.1]; NIES19_03510 [BAY01121.1]; NIES19_30700 [BAY03814.1]; NIES19_36520 [BAY04388.1]; NIES19_11960 [BAY01960.1]; NIES19_19280 [BAY02682.1]; NIES19_30000 [BAY03745.1]; NIES19_19310 [BAY02685.1]; NIES19_30230 [BAY03767.1]; NIES19_18410 [BAY02595.1]; NIES19_09300 (fragment) [BAY01694.1]; NIES19_31700 [BAY03914.1]; NIES19_09140 [BAY01678.1]; NIES19_36160 [BAY04353.1]; NIES19_30680 [BAY03812.1]; NIES19_03380 [BAY01108.1]; NIES19_03430 [BAY01113.1]; NIES19_30670 [BAY03811.1]; NIES19_11950 [BAY01959.1]; NIES19_25260 [BAY03274.1]; NIES19_19270 [BAY02681.1]; NIES19_31720 [BAY03916.1]; NIES19_43610 [BAY05092.1]; NIES19_09150 [BAY01679.1]; NIES19_09180 [BAY01682.1]; NIES19_45020 [BAY05233.1]; NIES19_16300 [BAY02387.1]; NIES19_18830 [BAY02637.1]; NIES19_16800 [BAY02436.1]; NIES19_30590 [BAY03803.1]; NIES19_40840 [BAY04817.1]; NIES19_42400 [BAY04972.1]; NIES19_31960 [BAY03940.1]; NIES19_30360 [BAY03780.1]; NIES19_18420 [BAY02596.1]; NIES19_09280 [BAY01692.1]; NIES19_03500 [BAY01120.1]; NIES19_36150 [BAY04352.1]
GT4 (41): NIES19_22100 [BAY02960.1]; NIES19_03710 [BAY01141.1]; NIES19_16860 (SpS) [BAY02442.1]; NIES19_36920 [BAY04428.1]; NIES19_48590 [BAY05585.1]; NIES19_29990 [BAY03744.1]; NIES19_36530 [BAY04389.1]; NIES19_30760 [BAY03820.1]; NIES19_20750 [BAY02826.1]; NIES19_34220 [BAY04160.1]; NIES19_29980 [BAY03743.1]; NIES19_28720 [BAY03618.1]; NIES19_19220 (MtfB) [BAY02676.1]; NIES19_08960 [BAY01660.1]; NIES19_30740 [BAY03818.1]; NIES19_32280 [BAY03972.1]; NIES19_42390 [BAY04971.1]; NIES19_08920 [BAY01656.1]; NIES19_49100 [BAY05635.1]; NIES19_35560 [BAY04293.1]; NIES19_09290 [BAY01693.1]; NIES19_34200 [BAY04158.1]; NIES19_51990 [BAY05922.1]; NIES19_29330 [BAY03679.1]; NIES19_31730 [BAY03917.1]; NIES19_31740 [BAY03918.1]; NIES19_09220 [BAY01686.1]; NIES19_30730 [BAY03817.1]; NIES19_27950 (fragment) [BAY03542.1]; NIES19_30530 [BAY03797.1]; NIES19_03490 [BAY01119.1]; NIES19_22840 [BAY03034.1]; NIES19_31750 [BAY03919.1]; NIES19_19210 [BAY02675.1]; NIES19_36180 [BAY04355.1]; NIES19_53730 [BAY06091.1]; NIES19_27940 (fragment) [BAY03541.1]; NIES19_08910 [BAY01655.1]; NIES19_06810 [BAY01449.1]; NIES19_06600 [BAY01428.1]; NIES19_26110 [BAY03358.1]
GT4+GT4 (1): NIES19_19230 [BAY02677.1]
GT5 (2): NIES19_51100 [BAY05833.1]; NIES19_15890 [BAY02346.1]
GT9 (1): NIES19_47510 [BAY05478.1]
GT14 (1): NIES19_16780 [BAY02434.1]
GT19 (1): NIES19_28810 [BAY03627.1]
GT22 (1): NIES19_43580 [BAY05089.1]
GT26 (1): NIES19_41160 [BAY04849.1]
GT28 (1): NIES19_31220 [BAY03866.1]
GT35 (1): NIES19_43200 [BAY05051.1]
GT39 (1): NIES19_27570 [BAY03504.1]
GT41 (2): NIES19_32680 [BAY04012.1]; NIES19_53630 [BAY06081.1]
GT51 (5): NIES19_24600 [BAY03208.1]; NIES19_38270 [BAY04562.1]; NIES19_08820 [BAY01646.1]; NIES19_13430 [BAY02104.1]; NIES19_45260 [BAY05257.1]
GT119 (2): NIES19_30860 [BAY03830.1]; NIES19_03180 [BAY01088.1]
GT121 (2): NIES19_33310 [BAY04070.1]; NIES19_61160 [BAY06833.1]
GTnc (5): NIES19_48470 [BAY05573.1]; NIES19_36930 [BAY04429.1]; NIES19_30010 [BAY03746.1]; NIES19_30630 [BAY03807.1]; NIES19_34190 [BAY04157.1]
PLnc (1): NIES19_26670 [BAY03414.1]
CE4 (2): NIES19_18510 [BAY02605.1]; NIES19_43630 [BAY05094.1]
CE9 (1): NIES19_24030 [BAY03152.1]
CE11 (1): NIES19_28780 [BAY03624.1]
CEnc (1): NIES19_55280 [BAY06245.1]
CBM48+GH13 (4): NIES19_20970 [BAY02848.1]; NIES19_45440 [BAY05275.1]; NIES19_25140 [BAY03262.1]; NIES19_00130 [BAY00787.1]
CBM50 (3): NIES19_47560 [BAY05483.1]; NIES19_10080 [BAY01772.1]; NIES19_36410 [BAY04378.1]